cell > vesicle transport;protein > targeting
Chlamydomonas reinhardtii, MapMan bin assignment (MapMan 3, JGI v5.5)

Parent bin: cell > vesicle transport;protein
Child terms with annotated genes: cell > vesicle transport;protein > targeting > secretory pathway (9)

cell > vesicle transport;protein > targeting > secretory pathway (9):
CHLRE_06g271950v5, CHLRE_08g371450v5, CHLRE_12g554200v5, CHLRE_01g035850v5, CHLRE_17g721900v5, CHLRE_03g196900v5, CHLRE_09g394100v5, CHLRE_12g555350v5, CHLRE_07g330950v5
